Pentose phosphate pathway in Sediminibacillus dalangtanensis DP4-553-S

Genome GCF_017792025.1 (Bacilli); 7 of 8 orthologous groups present.

- Zwf, Glucose-6-phosphate dehydrogenase (COG0364; EC 1.1.1.49): ERJ70_RS15540 (WP_209365701.1, 491 aa)
- Pgl, 6-phosphogluconolactonase (COG0363; EC 3.1.1.31): ERJ70_RS14605 (WP_209365543.1, 243 aa)
- Gnd, 6-phosphogluconate dehydrogenase (COG0362; EC 1.1.1.44): ERJ70_RS15545 (WP_209365702.1, 472 aa)
- Rpe, Ribulose-5-phosphate 3-epimerase (COG0036; EC 5.1.3.1): ERJ70_RS08750 (WP_209368668.1, 217 aa), ERJ70_RS15290 (WP_209365662.1, 229 aa)
- RpiA, Ribose 5-phosphate isomerase A (COG0120; EC 5.3.1.6): ERJ70_RS13935 (WP_209365423.1, 227 aa)
- RpiB, Ribose 5-phosphate isomerase B (COG0698; EC 5.3.1.6): ERJ70_RS17295 (WP_209365998.1, 149 aa)
- TktA, Transketolase (COG0021; EC 2.2.1.1): ERJ70_RS09475 (WP_209368855.1, 668 aa)
Not found in this genome: TalB (COG0176)
